IMP biosynthesis via de novo pathway in Sulfuricella denitrificans skB26

Class: Purine metabolism. Proteins placed by automatic annotation (unreviewed entries).

Sub-pathway: IMP from 5-formamido-1-(5-phospho-D-ribosyl)imidazole-4-carboxamide
Step 1 of 1: IMP cyclohydrolase (EC 3.5.4.10); phosphoribosylaminoimidazolecarboxamide formyltransferase (EC 2.1.2.3). Genes: purH (SCD_n00038, S6AZE6)
  IMP + H2O = 5-formamido-1-(5-phospho-D-ribosyl)imidazole-4-carboxamide [RHEA:18445]
  (6R)-10-formyltetrahydrofolate + 5-amino-1-(5-phospho-beta-D-ribosyl)imidazole-4-carboxamide = 5-formamido-1-(5-phospho-D-ribosyl)imidazole-4-carboxamide + (6S)-5,6,7,8-tetrahydrofolate [RHEA:22192]

Sub-pathway: N(1)-(5-phospho-D-ribosyl)glycinamide from 5-phospho-alpha-D-ribose 1-diphosphate
Step 1 of 2: amidophosphoribosyltransferase (EC 2.4.2.14). Genes: purF (SCD_n00889, S6A9U7)
  5-phospho-beta-D-ribosylamine + L-glutamate + diphosphate = 5-phospho-alpha-D-ribose 1-diphosphate + L-glutamine + H2O [RHEA:14905]
Step 2 of 2: phosphoribosylamine--glycine ligase (EC 6.3.4.13). Genes: purD (SCD_n00037, S6ADX8)
  5-phospho-beta-D-ribosylamine + glycine + ATP = N(1)-(5-phospho-beta-D-ribosyl)glycinamide + ADP + phosphate + H(+) [RHEA:17453]

Sub-pathway: N(2)-formyl-N(1)-(5-phospho-D-ribosyl)glycinamide from N(1)-(5-phospho-D-ribosyl)glycinamide (10-formyl THF route)
Step 1 of 1: phosphoribosylglycinamide formyltransferase 1 (EC 2.1.2.2). Genes: purN (SCD_n02357, S6AAQ8)
  N(1)-(5-phospho-beta-D-ribosyl)glycinamide + (6R)-10-formyltetrahydrofolate = N(2)-formyl-N(1)-(5-phospho-beta-D-ribosyl)glycinamide + (6S)-5,6,7,8-tetrahydrofolate + H(+) [RHEA:15053]

Sub-pathway: N(2)-formyl-N(1)-(5-phospho-D-ribosyl)glycinamide from N(1)-(5-phospho-D-ribosyl)glycinamide (formate route)
Step 1 of 1: phosphoribosylglycinamide formyltransferase 2 (EC 6.3.1.21). Genes: purT (SCD_n01574, S6AA80)
  N(1)-(5-phospho-beta-D-ribosyl)glycinamide + formate + ATP = N(2)-formyl-N(1)-(5-phospho-beta-D-ribosyl)glycinamide + ADP + phosphate + H(+) [RHEA:24829]

Sub-pathway: 5-amino-1-(5-phospho-D-ribosyl)imidazole from N(2)-formyl-N(1)-(5-phospho-D-ribosyl)glycinamide
Step 1 of 2: phosphoribosylformylglycinamidine synthase (EC 6.3.5.3). Genes: purL (SCD_n01470, S6AC59)
  N(2)-formyl-N(1)-(5-phospho-beta-D-ribosyl)glycinamide + L-glutamine + ATP + H2O = 2-formamido-N(1)-(5-O-phospho-beta-D-ribosyl)acetamidine + L-glutamate + ADP + phosphate + H(+) [RHEA:17129]
Step 2 of 2: phosphoribosylformylglycinamidine cyclo-ligase (EC 6.3.3.1). Genes: purM (SCD_n02356, S6AMW8)
  2-formamido-N(1)-(5-O-phospho-beta-D-ribosyl)acetamidine + ATP = 5-amino-1-(5-phospho-beta-D-ribosyl)imidazole + ADP + phosphate + H(+) [RHEA:23032]

Sub-pathway: 5-amino-1-(5-phospho-D-ribosyl)imidazole-4-carboxylate from 5-amino-1-(5-phospho-D-ribosyl)imidazole (N5-CAIR route)
Step 1 of 2: 5-(carboxyamino)imidazole ribonucleotide synthase (EC 6.3.4.18). Genes: purK (SCD_n02041, S6B5N3)
  5-amino-1-(5-phospho-beta-D-ribosyl)imidazole + hydrogencarbonate + ATP = 5-carboxyamino-1-(5-phospho-D-ribosyl)imidazole + ADP + phosphate + 2 H(+) [RHEA:19317]
Step 2 of 2: 5-(carboxyamino)imidazole ribonucleotide mutase (EC 5.4.99.18). Genes: purE (SCD_n02040, S6AI35)
  5-carboxyamino-1-(5-phospho-D-ribosyl)imidazole + H(+) = 5-amino-1-(5-phospho-D-ribosyl)imidazole-4-carboxylate [RHEA:13193]

Sub-pathway: 5-amino-1-(5-phospho-D-ribosyl)imidazole-4-carboxamide from 5-amino-1-(5-phospho-D-ribosyl)imidazole-4-carboxylate
Step 1 of 2: phosphoribosylaminoimidazolesuccinocarboxamide synthase (EC 6.3.2.6). Genes: purC (SCD_n02042, S6ACT6)
  5-amino-1-(5-phospho-D-ribosyl)imidazole-4-carboxylate + L-aspartate + ATP = (2S)-2-[5-amino-1-(5-phospho-beta-D-ribosyl)imidazole-4-carboxamido]succinate + ADP + phosphate + 2 H(+) [RHEA:22628]
Step 2 of 2: adenylosuccinate lyase (EC 4.3.2.2). Genes: SCD_n02204 (S6ACZ3)
  (2S)-2-[5-amino-1-(5-phospho-beta-D-ribosyl)imidazole-4-carboxamido]succinate = 5-amino-1-(5-phospho-beta-D-ribosyl)imidazole-4-carboxamide + fumarate [RHEA:23920]
  N(6)-(1,2-dicarboxyethyl)-AMP = fumarate + AMP [RHEA:16853]

Sub-pathway: formate from 10-formyl-5,6,7,8-tetrahydrofolate
Step 1 of 1: formyltetrahydrofolate deformylase (EC 3.5.1.10). Genes: purU (SCD_n02093, S6AMA0)
  (6R)-10-formyltetrahydrofolate + H2O = (6S)-5,6,7,8-tetrahydrofolate + formate + H(+) [RHEA:19833]
